MapMan bin: DNA damage response > homologous recombination repair (HR) > BRCC DNA-damage response complex > component NBA1
Species: Eucalyptus grandis
Database: MapMan bin assignment (PLAZA 5.0)
Identifier: 14.3.2.5
Parent bin: DNA damage response > homologous recombination repair (HR) > BRCC DNA-damage response complex

Genes assigned to this bin (2):
- Eucgr.C03947
- LOC104437822 (uncharacterized LOC104437822)
